# Long-term potentiation - Phocoena sinus (vaquita)
KEGG pathway psiu04720
Organism: Phocoena sinus (vaquita) (Eukaryotes > Animals > Mammals > Artiodactyla)
Projected from a reference pathway through KEGG orthologs, so not all of it need apply to this organism.
Class: Organismal Systems > Nervous system

Interactions and regulation (reference wiring, genes placed by orthology)
  Key: -> activation, -| inhibition, => induced expression, =| repressed expression, --- binding, -+- dissociation, ..> indirect effect, -/- lost interaction, ... state change.
  L-Glutamate -> GRIA1/GRIA2; GRIN1 group (GRIN1, GRIN2A, GRIN2B, GRIN2C, GRIN2D); GRM1/GRM5
  GRIA1/GRIA2 ..> GRIN1 group
  GRIN1 group is linked to CALM3 group (CALM3, CALML4, CALM1, CALM2, 116749119 [CALM], 116749952 [CALM], 116762110 [CALM]) via Calcium cation
  CALM3 group is linked to CACNA1C and ITPR1/ITPR2/ITPR3 via Calcium cation
  CALM3 group -> PPP3CB group (PPP3CB, PPP3CA, PPP3CC, PPP3R2, PPP3R1); ADCY1/ADCY8; CAMK2G group (CAMK2G, CAMK2A, CAMK2D, CAMK2B); HRAS group (HRAS, KRAS, NRAS, 116751649 [HRAS]); CAMK4
  ADCY1/ADCY8 is linked to PRKACA/PRKACB and RAPGEF3 via 3',5'-Cyclic AMP
  RAPGEF3 -> RAP1A group (RAP1A, RAP1B, 116753261 [RAP1B], 116757757 [RAP1B])
  RAP1A group -> BRAF/RAF1/ARAF
  BRAF/RAF1/ARAF -> MAP2K1/MAP2K2
  MAP2K1/MAP2K2 -> MAPK1/MAPK3
  MAPK1/MAPK3 -> RPS6KA3 group (RPS6KA3, RPS6KA6, RPS6KA1, RPS6KA2)
  RPS6KA3 group -> ATF4 (phosphorylation)
  PRKACA/PRKACB -> RAP1A group; MAPK1/MAPK3
  PRKACA/PRKACB -> GRIA1/GRIA2; PPP1R1A (phosphorylation)
  PPP1R1A -| PPP1CC/PPP1CA/PPP1CB
  PPP1CC/PPP1CA/PPP1CB -| CAMK2G group
  CAMK2G group -> GRM1/GRM5
  CAMK2G group -> GRIA1/GRIA2 (phosphorylation)
  CAMK2G group ..> MAPK1/MAPK3
  GRM1/GRM5 -> GNAQ
  GNAQ -> PLCB1 group (PLCB1, PLCB4, PLCB2, PLCB3)
  PLCB1 group is linked to PRKCA/PRKCB/PRKCG via Diacylglycerol
  PLCB1 group is linked to ITPR1/ITPR2/ITPR3 via D-myo-Inositol 1,4,5-trisphosphate
  PRKCA/PRKCB/PRKCG ..> GRIN1 group
  PPP3CB group -| PPP1R1A
  HRAS group -> BRAF/RAF1/ARAF
  CAMK4 -> CREBBP/EP300 (phosphorylation)
  CREBBP/EP300 --- ATF4

Genes
  CALM3 (116744236): calmodulin-3 [K02183]
  CALML4 (116748386): LOW QUALITY PROTEIN: calmodulin-like protein 4 [K02183]
  CALM1 (116748713): calmodulin-1 isoform X1 [K02183]
  116749119: calmodulin-like [K02183]
  116749952: calmodulin-like protein 3 [K02183]
  116762110: calmodulin-1-like [K02183]
  CALM2 (116764310): calmodulin-2 [K02183]
  PRKCA (116745476): protein kinase C alpha type [K02677; EC 2.7.11.13]
  116751649: uncharacterized protein LOC116751649 [K02833]
  HRAS (116757893): GTPase HRas isoform X1 [K02833]
  PRKACA (116751566): cAMP-dependent protein kinase catalytic subunit alpha [K04345; EC 2.7.11.11]
  PRKACB (116754197): cAMP-dependent protein kinase catalytic subunit beta isoform X1 [K04345; EC 2.7.11.11]
  PPP3CB (116741444): serine/threonine-protein phosphatase 2B catalytic subunit beta isoform isoform X1 [K04348; EC 3.1.3.16]
  PPP3CA (116753887): serine/threonine-protein phosphatase 2B catalytic subunit alpha isoform isoform X1 [K04348; EC 3.1.3.16]
  PPP3CC (116755228): serine/threonine-protein phosphatase 2B catalytic subunit gamma isoform isoform X1 [K04348; EC 3.1.3.16]
  RAP1A (116755898): ras-related protein Rap-1A isoform X1 [K04353]
  BRAF (116759212): serine/threonine-protein kinase B-raf isoform X1 [K04365; EC 2.7.11.1]
  RAF1 (116761625): RAF proto-oncogene serine/threonine-protein kinase isoform X1 [K04366; EC 2.7.11.1]
  MAP2K1 (116747589): LOW QUALITY PROTEIN: dual specificity mitogen-activated protein kinase kinase 1 [K04368; EC 2.7.12.2]
  MAP2K2 (116751189): dual specificity mitogen-activated protein kinase kinase 2 [K04369; EC 2.7.12.2]
  MAPK1 (116738910): mitogen-activated protein kinase 1 [K04371; EC 2.7.11.24]
  MAPK3 (116740620): mitogen-activated protein kinase 3 isoform X1 [K04371; EC 2.7.11.24]
  RPS6KA3 (116747442): ribosomal protein S6 kinase alpha-3 isoform X1 [K04373; EC 2.7.11.1]
  RPS6KA6 (116748109): ribosomal protein S6 kinase alpha-6 [K04373; EC 2.7.11.1]
  RPS6KA1 (116752233): ribosomal protein S6 kinase alpha-1 isoform X1 [K04373; EC 2.7.11.1]
  RPS6KA2 (116763333): ribosomal protein S6 kinase alpha-2 isoform X1 [K04373; EC 2.7.11.1]
  ATF4 (116761029): cyclic AMP-dependent transcription factor ATF-4 isoform X1 [K04374]
  CREBBP (116739511): CREB-binding protein [K04498; EC 2.3.1.48]
  EP300 (116760164): histone acetyltransferase p300 [K04498; EC 2.3.1.48]
  CAMK2G (116741278): calcium/calmodulin-dependent protein kinase type II subunit gamma isoform X1 [K04515; EC 2.7.11.17]
  CAMK2A (116751381): calcium/calmodulin-dependent protein kinase type II subunit alpha isoform X1 [K04515; EC 2.7.11.17]
  CAMK2D (116754119): calcium/calmodulin-dependent protein kinase type II subunit delta isoform X1 [K04515; EC 2.7.11.17]
  CAMK2B (116759635): calcium/calmodulin-dependent protein kinase type II subunit beta [K04515; EC 2.7.11.17]
  GRM1 (116763496): metabotropic glutamate receptor 1 isoform X1 [K04603]
  GRM5 (116757903): metabotropic glutamate receptor 5 isoform X1 [K04604]
  GNAQ (116755414): guanine nucleotide-binding protein G(q) subunit alpha [K04634]
  CACNA1C (116760103): LOW QUALITY PROTEIN: voltage-dependent L-type calcium channel subunit alpha-1C [K04850]
  ITPR1 (116761601): inositol 1,4,5-trisphosphate receptor type 1 isoform X1 [K04958]
  ITPR2 (116760890): inositol 1,4,5-trisphosphate receptor type 2 isoform X1 [K04959]
  ITPR3 (116761675): inositol 1,4,5-trisphosphate receptor type 3 isoform X1 [K04960]
  GRIA1 (116751165): glutamate receptor 1 isoform X1 [K05197]
  GRIA2 (116754193): glutamate receptor 2 isoform X1 [K05198]
  GRIN1 (116755534): glutamate receptor ionotropic, NMDA 1 isoform X1 [K05208]
  GRIN2A (116740277): glutamate receptor ionotropic, NMDA 2A isoform X1 [K05209]
  GRIN2B (116760570): glutamate receptor ionotropic, NMDA 2B [K05210]
  GRIN2C (116746356): glutamate receptor ionotropic, NMDA 2C [K05211]
  GRIN2D (116744167): glutamate receptor ionotropic, NMDA 2D [K05212]
  PLCB1 (116740640): LOW QUALITY PROTEIN: 1-phosphatidylinositol 4,5-bisphosphate phosphodiesterase beta-1 [K05858; EC 3.1.4.11]
  PLCB4 (116740954): 1-phosphatidylinositol 4,5-bisphosphate phosphodiesterase beta-4 [K05858; EC 3.1.4.11]
  PLCB2 (116749106): 1-phosphatidylinositol 4,5-bisphosphate phosphodiesterase beta-2 isoform X1 [K05858; EC 3.1.4.11]
  PLCB3 (116758215): 1-phosphatidylinositol 4,5-bisphosphate phosphodiesterase beta-3 [K05858; EC 3.1.4.11]
  CAMK4 (116751210): calcium/calmodulin-dependent protein kinase type IV isoform X1 [K05869; EC 2.7.11.17]
  PPP3R2 (116755488): LOW QUALITY PROTEIN: calcineurin subunit B type 2 [K06268]
  PPP3R1 (116764139): calcineurin subunit B type 1 [K06268]
  PPP1CC (116739009): serine/threonine-protein phosphatase PP1-gamma catalytic subunit isoform X1 [K06269; EC 3.1.3.16]
  PPP1CA (116757793): serine/threonine-protein phosphatase PP1-alpha catalytic subunit [K06269; EC 3.1.3.16]
  PPP1CB (116764122): LOW QUALITY PROTEIN: serine/threonine-protein phosphatase PP1-beta catalytic subunit [K06269; EC 3.1.3.16]
  KRAS (116760326): GTPase KRas isoform X1 [K07827]
  NRAS (116739088): GTPase NRas [K07828]
  116753261: ras-related protein Rap-1b-like isoform X1 [K07836]
  116757757: LOW QUALITY PROTEIN: ras-related protein Rap-1b-like [K07836]
  RAP1B (116760187): ras-related protein Rap-1b isoform X1 [K07836]
  RAPGEF3 (116761070): rap guanine nucleotide exchange factor 3 isoform X1 [K08014]
  ADCY1 (116759445): adenylate cyclase type 1 [K08041; EC 4.6.1.1]
  ADCY8 (116742406): adenylate cyclase type 8 [K08048; EC 4.6.1.1]
  PPP1R1A (116761085): protein phosphatase 1 regulatory subunit 1A isoform X1 [K08050]
  ARAF (116747370): serine/threonine-protein kinase A-Raf isoform X1 [K08845; EC 2.7.11.1]
  PRKCB (116739537): protein kinase C beta type isoform X1 [K19662; EC 2.7.11.13]
  PRKCG (116743766): protein kinase C gamma type [K19663; EC 2.7.11.13]
